A KEGG organism pathway
Organism: Candidatus Moranella endobia PCIT (Prokaryotes > Bacteria > Enterobacteria > Moranella)
Derived from the reference map by orthology, which does not show that the pathway is active here.
Only part of this genome's gene assignments is listed here.

Reaction sequence 1 (genes listed for only part of it)
Step 1: D-Ribulose 5-phosphate + Formaldehyde => D-arabino-Hex-3-ulose 6-phosphate. Reaction R05338.
Step 2: D-arabino-Hex-3-ulose 6-phosphate => D-Fructose 6-phosphate. Reaction R05339.
Step 3: D-Fructose 6-phosphate => D-Fructose 1,6-bisphosphate. ATP + D-Fructose 6-phosphate <=> ADP + D-Fructose 1,6-bisphosphate (R00756, EC 2.7.1.11). Catalysed by 6-phosphofructokinase 1: pfkA (MEPCIT_280).
Step 4: D-Fructose 1,6-bisphosphate <=> D-Glyceraldehyde 3-phosphate. D-Fructose 1,6-bisphosphate <=> Glycerone phosphate + D-Glyceraldehyde 3-phosphate (R01068, EC 4.1.2.13). Catalysed by fructose-bisphosphate aldolase, class II: fbaA (MEPCIT_227).

Further reactions
* 2-Phospho-D-glycerate <=> Phosphoenolpyruvate. 2-Phospho-D-glycerate <=> Phosphoenolpyruvate + H2O (R00658, EC 4.2.1.11). Catalysed by enolase 1/2/3: eno (MEPCIT_202).
* Acetate <=> Acetyl phosphate. ATP + Acetate <=> ADP + Acetyl phosphate (R00315, EC 2.7.2.1). Catalysed by acetate kinase: ackA (MEPCIT_364).
* Acetyl phosphate <=> Acetyl-CoA. Acetyl-CoA + Orthophosphate <=> CoA + Acetyl phosphate (R00230, EC 2.3.1.8). Catalysed by phosphate acetyltransferase: pta (MEPCIT_363).
* 3-Phosphonooxypyruvate => O-Phospho-L-serine. O-Phospho-L-serine + 2-Oxoglutarate <=> 3-Phosphonooxypyruvate + L-Glutamate (R04173, EC 2.6.1.52). Catalysed by phosphoserine aminotransferase: serC (MEPCIT_177).
* 2-Phospho-D-glycerate <=> 3-Phospho-D-glycerate (R01518, EC 5.4.2.11). Catalysed by 2,3-bisphosphoglycerate-dependent phosphoglycerate mutase: gpmA (MEPCIT_097).

This pathway is Methane metabolism - Candidatus Moranella endobia PCIT.
KEGG pathway men00680
Class: Metabolism > Energy metabolism

Methane is metabolized principally by methanotrophs and methanogens in the global carbon cycle. Methanotrophs consume methane as the only source of carbon, while methanogens produce methane as a metabolic byproduct. Methylotrophs, which are microorganisms that can obtain energy for growth by oxidizing one-carbon compounds, such as methanol and methane, are situated between methanotrophs and methanogens. Methanogens can obtain energy for growth by converting a limited number of substrates to methane under anaerobic conditions. Three types of methanogenic pathways are known: CO2 to methane, methanol to methane, and acetate to methane. Methanogens use 2-mercaptoethanesulfonate (CoM; coenzyme M) as the terminal methyl carrier in methanogenesis and have four enzymes for CoM biosynthesis. Coenzyme B-Coenzyme M heterodisulfide reductase (Hdr), requiring for the final reaction steps of methanogenic pathway, is divided into two types: cytoplasmic HdrABC in most methanogens and membrane-bound HdrED in Methanosarcina species. In methanotrophs and methyltrophs methane is oxidized to form formaldehyde, which is at the diverging point for further oxidation to CO2 for energy source and assimilation for biosynthesis. There are three pathways that convert formaldehyde to C2 or C3 compounds: serine pathway, ribulose monophosphate pathway, and xylulose monophosphate pathway. The first two pathways are found in prokaryotes and the third is found in yeast. As a special case of methylotrophs, various amines can be used as carbon sources in trimethylamine metabolism.
